# Protein translocation > chloroplast > inner envelope TIC translocation system > redox regulon complex > component Tic62

Organism: Capsicum annuum
Source: MapMan bin assignment (PLAZA 5.0)

Genes assigned to this bin (1):
- CAN.G1.48

Identifier: 23.1.3.5.3
Parent bin: Protein translocation > chloroplast > inner envelope TIC translocation system > redox regulon complex
